Hematopoietic stem cell gene regulation by GABP alpha/beta complex
Organism: Bos taurus. WikiPathways WP3657.
This pathway was inferred from Homo sapiens pathway WP3657.gpml (WP3657_r141983) with a 95.0% conversion rate.
Classified as: hematopoietic stem cell; DNA modification pathway

GABP alpha/beta complex mediates the maintenance of hematopoietic stem cells (HSCs) through control of proteins necessary for epigenetic modification and transcription regulation. The activation of key transcription factors and proteins required for HSC survival, self renewal, quiescence, differentiation, and aging is controlled by the GABP alpha/beta complex. This complex also down-regulates GZMB, protein important for inhibiting HSC survival. This pathway is based on figure 7 from Yu et al.


Proteins on this pathway have targeted assays available via the CPTAC Assay Portal.

How the pathway is wired:
- GABPA:GABPB1 complex leads to GABPA:GABPB1 complex
- GABPA:GABPB1 complex leads to (SMARCA4, DNMT1, EP300)
- GABPA:GABPB1 complex leads to (ETV6, ZFX, SMAD4, FOXO3)
- GABPA:GABPB1 complex leads to (DNMT3B, DNMT3A, CREBBP)
- GABPA:GABPB1 complex leads to (BCL2, BCL2L1, MCL1)
- GABPA:GABPB1 complex inhibits GZMB
- GABPA:GABPB1 complex leads to TERF2
- GABPA:GABPB1 complex leads to ATM
- GABPA:GABPB1 complex leads to PTEN
- GABPA:GABPB1 complex leads to FLT3
- (SMARCA4, DNMT1, EP300) leads to GABPA:GABPB1 complex (dashed line)
- (SMARCA4, DNMT1, EP300) leads to (ETV6, ZFX, SMAD4, FOXO3) (dashed line)
- (SMARCA4, DNMT1, EP300) leads to [Chromatin remodeling and epigenetic modifications]
- (ETV6, ZFX, SMAD4, FOXO3) leads to GABPA:GABPB1 complex (dashed line)
- (ETV6, ZFX, SMAD4, FOXO3) leads to (SMARCA4, DNMT1, EP300) (dashed line)
- (ETV6, ZFX, SMAD4, FOXO3) leads to [HSC survival]
- (ETV6, ZFX, SMAD4, FOXO3) leads to [HSC self renewal]
- (ETV6, ZFX, SMAD4, FOXO3) leads to [HSC quiescence]
- [Chromatin remodeling and epigenetic modifications] leads to [HSC survival]
- [Chromatin remodeling and epigenetic modifications] leads to [HSC self renewal]
- [Chromatin remodeling and epigenetic modifications] leads to [HSC differentiation]
- (DNMT3B, DNMT3A, CREBBP) leads to [Chromatin remodeling and epigenetic modifications]
- (BCL2, BCL2L1, MCL1) leads to [HSC survival]
- GZMB inhibits [HSC survival]
- TERF2 leads to [HSC aging]
- ATM leads to [HSC aging]
- PTEN leads to [HSC quiescence]
- FLT3 leads to [HSC differentiation]

Members (20): SMARCA4, BCL2, DNMT3B, DNMT3A, TERF2, ETV6, DNMT1, ZFX, GZMB, SMAD4, GABPA, PTEN, BCL2L1, FOXO3, GABPB1, FLT3, CREBBP, EP300, ATM, MCL1

Linked pathways: HSC self renewal; HSC differentiation; HSC aging; Chromatin remodeling and epigenetic modifications; HSC survival; HSC quiescence
Diagram labels: Legend; Hypothetical interactions; Physiological effects; GABP complex autoregulation; Key HSC transcription factors
Notes on components:
- [HSC aging]: Identifier Not Found
- GABPB1: GABPB Not Specified
- [HSC quiescence]: Identifier Not Found
References:
- Yu S et al. (2011) GABP controls a critical transcription regulatory module that is essential for maintenance and differentiation of hematopoietic stem/progenitor cells. Blood. PMID 21139080